Organism: Eragrostis curvula
Source: MapMan bin assignment (PLAZA 5.0)

Genes assigned to this bin (3):
- EJB05_08307
- EJB05_23508
- EJB05_23518

MapMan bin: External stimuli response > toxic compounds > arsenic > arsenate reductase (ACR2)
Identifier: 26.7.2.1
Parent bin: External stimuli response > toxic compounds > arsenic
